Basal transcription factors - Methanothrix thermoacetophila
KEGG pathway mtp03022
Organism: Methanothrix thermoacetophila (Prokaryotes > Archaea > Methanobacteriota > Methanothrix)
Genes are placed on KEGG's reference pathway by orthology. The organism may not use every step.
Class: Genetic Information Processing > Transcription

Genes:
Mthe_0265: Transcription initiation factor IIB (TFIIB) [K03124]
Mthe_0152: TATA binding protein of transcription factor TFIID [K03120]
Mthe_1650: Transcription factor IIE (TFIIE), alpha subunit [K03136]
Mthe_1672: helicase c2 [K10844; EC 5.6.2.3]
